FAD biosynthesis in Thalassobacillus cyri

Class: Cofactor biosynthesis. Proteins placed by automatic annotation (unreviewed entries).

Sub-pathway: FAD from FMN
Step 1 of 1: FAD synthase (EC 2.7.7.2). Genes: SAMN05421743_10465 (A0A1H4ADF4)
  FMN + ATP + H(+) = FAD + diphosphate [RHEA:17237]
Step 1 of 1: FAD synthase (EC 2.7.7.2); riboflavin kinase (EC 2.7.1.26). Genes: SAMN05421743_11340 (A0A1H4G0H0)
  FMN + ATP + H(+) = FAD + diphosphate [RHEA:17237]
  riboflavin + ATP = FMN + ADP + H(+) [RHEA:14357]
